Organism: Corynebacterium canis. Proteins placed by automatic annotation (unreviewed entries).

Member: pyridoxal 5'-phosphate synthase (glutamine hydrolyzing) (EC 4.3.3.6). Genes: pdxS (FRX94_07720, A0A5C5UGU0)
  aldehydo-D-ribose 5-phosphate + D-glyceraldehyde 3-phosphate + L-glutamine = pyridoxal 5'-phosphate + L-glutamate + phosphate + 3 H2O + H(+) [RHEA:31507]
Member: pyridoxal 5'-phosphate synthase (glutamine hydrolyzing) (EC 4.3.3.6); glutaminase (EC 3.5.1.2). Genes: pdxT (FRX94_07705, A0A5C5UG42)
  aldehydo-D-ribose 5-phosphate + D-glyceraldehyde 3-phosphate + L-glutamine = pyridoxal 5'-phosphate + L-glutamate + phosphate + 3 H2O + H(+) [RHEA:31507]
  L-glutamine + H2O = L-glutamate + NH4(+) [RHEA:15889]

Pathway: pyridoxal 5'-phosphate biosynthesis (cofactor biosynthesis) in Corynebacterium canis.
